A KEGG organism pathway
Organism: Campylobacter corcagiensis (Prokaryotes > Bacteria > Campylobacterota > Campylobacter)
Projected from a reference pathway through KEGG orthologs, so not all of it need apply to this organism.

Reactions:
Acyl-carrier protein + Long-chain fatty acid <=> Long-chain acyl-[acyl-carrier protein]. ATP + Long-chain fatty acid + Acyl-carrier protein <=> AMP + Diphosphate + Long-chain acyl-[acyl-carrier protein] (R01406, EC 6.2.1.20). Catalysed by acyl-[acyl-carrier-protein]-phospholipid O-acyltransferase / long-chain-fatty-acid--[acyl-carrier-protein] ligase: aas (CCORG_0222).
Aldehyde <=> Fatty acid. Aldehyde + NAD+ + H2O <=> Fatty acid + NADH + H+ (R00631, EC 1.2.1.3). Catalysed by aldehyde dehydrogenase (NAD+): aldB (CCORG_0388).

Name of this pathway: Fatty acid degradation - Campylobacter corcagiensis
KEGG pathway ccor00071
Class: Metabolism > Lipid metabolism
